Cytoskeleton organisation > actin and tubulin folding > post-CCT Tubulin folding pathway > TFC tubulin folding cofactors > cofactor (TFC-C)
Musa acuminata, MapMan bin assignment (PLAZA 5.0)

Identifier: 20.3.3.1.3
Parent bin: Cytoskeleton organisation > actin and tubulin folding > post-CCT Tubulin folding pathway > TFC tubulin folding cofactors

Genes assigned to this bin (1):
- Ma01_g14890
